Target: Rsph10b
Organism: Mus musculus (translated from human by orthology)
Identifier: E9PYQ0
Protein name: Radial spoke head 10 homolog B

Regulation collected from pathway and interaction resources:
Ar (Androgen receptor) regulates transcription of Rsph10b [HTRIdb; PMID 20610535]